EMBL GEMs Sphingobium phenoxybenzoativorans SC 3: Valine, leucine, and isoleucine metabolism
Organism: Sphingobium phenoxybenzoativorans SC 3
20 reactions and 20 genes.
The model file names no subsystems; reactions are grouped by the subsystem or pathway that their identifiers have in BiGG, VMH, KEGG or MetaCyc, so a group may be only a fragment of its pathway.

- H2O + (S)-3-Hydroxyisobutyryl-CoA → CoA + H+ + 3-Hydroxy-2-methylpropanoate in the cytosol. 3-hydroxyisobutyryl-CoA hydrolase (EC 3.1.2.4), encoded by WP_070151544.1.
- NAD+ + 3-Hydroxy-2-methylpropanoate → H+ + NADH + (S)-Methylmalonate semialdehyde in the cytosol. 3-hydroxyisobutyrate dehydrogenase (EC 1.1.1.35), encoded by WP_070157801.1.
- H+ + 2 Pyruvate → (S)-2-Acetolactate + CO2 in the cytosol. Acetolactate synthase (EC 2.2.1.6), encoded by WP_083276621.1 or (WP_070152270.1 and WP_070152664.1).
- (R)-2,3-Dihydroxy-3-methylbutanoate + NADP+ ⇌ (S)-2-Acetolactate + H+ + NADPH in the cytosol. Ketol-acid reductoisomerase (2,3-dihydroxy-3-methylbutanoate) (EC 1.1.1.86), encoded by WP_070152274.1.
- O2 + 2 Isobutyryl-CoA → 2 H2O + 2 2-Methylprop-2-enoyl-CoA in the cytosol. Acyl CoA dehydrogenase  isobutyryl CoA (EC 1.3.99.2), encoded by WP_070153608.1 or WP_070154158.1.
- (R)-2,3-Dihydroxy-3-methylbutanoate → 3-Methyl-2-oxobutanoate + H2O in the cytosol. Dihydroxy-acid dehydratase (2,3-dihydroxy-3-methylbutanoate) (EC 4.2.1.9), encoded by WP_070155456.1 or WP_070158294.1.
- 3-Methyl-2-oxobutanoate + Acetyl-CoA + H2O → 3-Carboxy-3-hydroxy-4-methylpentanoate + CoA + H+ in the cytosol. 2-isopropylmalate synthase (EC 2.3.3.13), encoded by WP_070152280.1.
- 2-Isopropylmaleate + H2O ⇌ 3-Carboxy-3-hydroxy-4-methylpentanoate in the cytosol. 2-isopropylmalate hydratase (EC 4.2.1.33), encoded by WP_070157149.1 or (WP_070152126.1 and WP_070157149.1) or (WP_070153734.1 and WP_070157149.1) or (WP_070157148.1 and WP_070157149.1).
- H2O + NAD+ + L-Valine ⇌ 3-Methyl-2-oxobutanoate + H+ + NADH + Ammonium in the cytosol. Valine dehydrogenase (EC 1.4.1.23, 1.4.1.9), encoded by WP_070156611.1.
- 2-Oxoglutarate + L-Valine ⇌ 3-Methyl-2-oxobutanoate + L-Glutamate in the cytosol. Valine transaminase (EC 2.6.1.6), encoded by WP_070153874.1.
- 2-Oxoglutarate + L-Isoleucine ⇌ (S)-3-Methyl-2-oxopentanoate + L-Glutamate in the cytosol. Isoleucine transaminase (EC 2.6.1.42), encoded by WP_070153874.1.
- 2-Oxoglutarate + L-Leucine ⇌ 4-Methyl-2-oxopentanoate + L-Glutamate in the cytosol. Leucine transaminase (EC 2.6.1.67), encoded by WP_070153874.1.
- H2O + L-Leucine + NAD+ ⇌ 4-Methyl-2-oxopentanoate + H+ + NADH + Ammonium in the cytosol. L leucine dehydrogenase (EC 1.4.1.9), encoded by WP_070156611.1.
- 3-Carboxy-2-hydroxy-4-methylpentanoate + NAD+ → 3-Carboxy-4-methyl-2-oxopentanoate + H+ + NADH in the cytosol. 3-isopropylmalate dehydrogenase (EC 1.1.1.85), encoded by WP_070158088.1.
- 3-Carboxy-4-methyl-2-oxopentanoate + H+ → 4-Methyl-2-oxopentanoate + CO2 in the cytosol. 2-Oxo-4-methyl-3-carboxypentanoate decarboxylation (EC 1.1.1.85), spontaneous (no gene).
- 3-Carboxy-2-hydroxy-4-methylpentanoate ⇌ 2-Isopropylmaleate + H2O in the cytosol. 3-isopropylmalate dehydratase (EC 4.2.1.33), encoded by WP_070157149.1 or (WP_070152126.1 and WP_070157149.1) or (WP_070153734.1 and WP_070157149.1) or (WP_070157148.1 and WP_070157149.1).
- L-Threonine → 2-Oxobutanoate + Ammonium in the cytosol. L-threonine deaminase (EC 4.3.1.19), encoded by WP_070155444.1 or WP_070155529.1.
- 2-Oxobutanoate + H+ + Pyruvate → (S)-2-Aceto-2-hydroxybutanoate + CO2 in the cytosol. 2-aceto-2-hydroxybutanoate synthase (EC 2.2.1.6), encoded by WP_070152270.1 and WP_070152664.1.
- (S)-2-Aceto-2-hydroxybutanoate + H+ + NADPH ⇌ (R)-2,3-Dihydroxy-3-methylpentanoate + NADP+ in the cytosol. Ketol-acid reductoisomerase (2-Acetolactate) (EC 1.1.1.86), encoded by WP_070152274.1.
- (R)-2,3-Dihydroxy-3-methylpentanoate → (S)-3-Methyl-2-oxopentanoate + H2O in the cytosol. Dihydroxy-acid dehydratase (2,3-dihydroxy-3-methylpentanoate) (EC 4.2.1.9), encoded by WP_070155456.1 or WP_070158294.1.